A KEGG organism pathway
Organism: Alteromonas algae (Prokaryotes > Bacteria > other Gammaproteobacteria > Alteromonas)
Genes are placed on KEGG's reference pathway by orthology. The organism may not use every step.
Only part of this genome's gene assignments is listed here.

Reaction sequence 1 (genes listed for only part of it):
(1) Palmitoyl-CoA => trans-Hexadec-2-enoyl-CoA. Reaction R01279.
(2) trans-Hexadec-2-enoyl-CoA <=> (S)-3-Hydroxyhexadecanoyl-CoA. (S)-3-Hydroxyhexadecanoyl-CoA <=> trans-Hexadec-2-enoyl-CoA + H2O (R04738, EC 4.2.1.17). Catalysed by 3-hydroxyacyl-CoA dehydrogenase / enoyl-CoA hydratase / 3-hydroxybutyryl-CoA epimerase: fadJ (ACOJRU_05635); 3-hydroxyacyl-CoA dehydrogenase / enoyl-CoA hydratase / 3-hydroxybutyryl-CoA epimerase / enoyl-CoA isomerase: fadB (ACOJRU_02595).
(3) (S)-3-Hydroxyhexadecanoyl-CoA <=> 3-Oxopalmitoyl-CoA. (S)-3-Hydroxyhexadecanoyl-CoA + NAD+ <=> 3-Oxopalmitoyl-CoA + NADH + H+ (R04737, EC 1.1.1.35). Catalysed by 3-hydroxyacyl-CoA dehydrogenase / enoyl-CoA hydratase / 3-hydroxybutyryl-CoA epimerase: fadJ; 3-hydroxyacyl-CoA dehydrogenase / enoyl-CoA hydratase / 3-hydroxybutyryl-CoA epimerase / enoyl-CoA isomerase: fadB; 3-hydroxyacyl-CoA dehydrogenase: ACOJRU_07775.
(4) 3-Oxopalmitoyl-CoA <=> Tetradecanoyl-CoA + Acetyl-CoA. Tetradecanoyl-CoA + Acetyl-CoA <=> CoA + 3-Oxopalmitoyl-CoA (R03991, EC 2.3.1.16). Catalysed by acetyl-CoA acyltransferase: fadI (ACOJRU_05630).
(5) Tetradecanoyl-CoA => trans-Tetradec-2-enoyl-CoA. Reaction R03990.
(6) trans-Tetradec-2-enoyl-CoA <=> (S)-3-Hydroxytetradecanoyl-CoA. (S)-3-Hydroxytetradecanoyl-CoA <=> trans-Tetradec-2-enoyl-CoA + H2O (R04740, EC 4.2.1.17). Catalysed by 3-hydroxyacyl-CoA dehydrogenase / enoyl-CoA hydratase / 3-hydroxybutyryl-CoA epimerase: fadJ; 3-hydroxyacyl-CoA dehydrogenase / enoyl-CoA hydratase / 3-hydroxybutyryl-CoA epimerase / enoyl-CoA isomerase: fadB.
(7) (S)-3-Hydroxytetradecanoyl-CoA <=> 3-Oxotetradecanoyl-CoA. (S)-3-Hydroxytetradecanoyl-CoA + NAD+ <=> 3-Oxotetradecanoyl-CoA + NADH (R04739, EC 1.1.1.35). Catalysed by 3-hydroxyacyl-CoA dehydrogenase / enoyl-CoA hydratase / 3-hydroxybutyryl-CoA epimerase: fadJ; 3-hydroxyacyl-CoA dehydrogenase / enoyl-CoA hydratase / 3-hydroxybutyryl-CoA epimerase / enoyl-CoA isomerase: fadB; 3-hydroxyacyl-CoA dehydrogenase: ACOJRU_07775.
(8) 3-Oxotetradecanoyl-CoA <=> Lauroyl-CoA + Acetyl-CoA. Lauroyl-CoA + Acetyl-CoA <=> CoA + 3-Oxotetradecanoyl-CoA (R03858, EC 2.3.1.16). Catalysed by acetyl-CoA acyltransferase: fadI.
(9) Lauroyl-CoA => 2-trans-Dodecenoyl-CoA. Reaction R03857.
(10) 2-trans-Dodecenoyl-CoA <=> (S)-3-Hydroxydodecanoyl-CoA. (S)-3-Hydroxydodecanoyl-CoA <=> 2-trans-Dodecenoyl-CoA + H2O (R04170, EC 4.2.1.17). Catalysed by 3-hydroxyacyl-CoA dehydrogenase / enoyl-CoA hydratase / 3-hydroxybutyryl-CoA epimerase: fadJ; 3-hydroxyacyl-CoA dehydrogenase / enoyl-CoA hydratase / 3-hydroxybutyryl-CoA epimerase / enoyl-CoA isomerase: fadB.
(11) (S)-3-Hydroxydodecanoyl-CoA <=> 3-Oxododecanoyl-CoA. (S)-3-Hydroxydodecanoyl-CoA + NAD+ <=> 3-Oxododecanoyl-CoA + NADH + H+ (R04741, EC 1.1.1.35). Catalysed by 3-hydroxyacyl-CoA dehydrogenase / enoyl-CoA hydratase / 3-hydroxybutyryl-CoA epimerase: fadJ; 3-hydroxyacyl-CoA dehydrogenase / enoyl-CoA hydratase / 3-hydroxybutyryl-CoA epimerase / enoyl-CoA isomerase: fadB; 3-hydroxyacyl-CoA dehydrogenase: ACOJRU_07775.
(12) 3-Oxododecanoyl-CoA <=> Decanoyl-CoA + Acetyl-CoA. Decanoyl-CoA + Acetyl-CoA <=> CoA + 3-Oxododecanoyl-CoA (R04742, EC 2.3.1.16). Catalysed by acetyl-CoA acyltransferase: fadI.
(13) Decanoyl-CoA => trans-Dec-2-enoyl-CoA. Reaction R04754.
(14) trans-Dec-2-enoyl-CoA <=> (S)-Hydroxydecanoyl-CoA. (S)-Hydroxydecanoyl-CoA <=> trans-Dec-2-enoyl-CoA + H2O (R04744, EC 4.2.1.17). Catalysed by 3-hydroxyacyl-CoA dehydrogenase / enoyl-CoA hydratase / 3-hydroxybutyryl-CoA epimerase: fadJ; 3-hydroxyacyl-CoA dehydrogenase / enoyl-CoA hydratase / 3-hydroxybutyryl-CoA epimerase / enoyl-CoA isomerase: fadB.
(15) (S)-Hydroxydecanoyl-CoA <=> 3-Oxodecanoyl-CoA. (S)-Hydroxydecanoyl-CoA + NAD+ <=> 3-Oxodecanoyl-CoA + NADH + H+ (R04743, EC 1.1.1.35). Catalysed by 3-hydroxyacyl-CoA dehydrogenase: ACOJRU_07775.
(16) 3-Oxodecanoyl-CoA <=> Octanoyl-CoA + Acetyl-CoA. Octanoyl-CoA + Acetyl-CoA <=> CoA + 3-Oxodecanoyl-CoA (R03778, EC 2.3.1.16). Catalysed by acetyl-CoA acyltransferase: fadI.
(17) Octanoyl-CoA => trans-Oct-2-enoyl-CoA. Reaction R03777.
(18) trans-Oct-2-enoyl-CoA <=> (S)-3-Hydroxyoctanoyl-CoA. (S)-3-Hydroxyoctanoyl-CoA <=> trans-Oct-2-enoyl-CoA + H2O (R04746, EC 4.2.1.17). Catalysed by 3-hydroxyacyl-CoA dehydrogenase / enoyl-CoA hydratase / 3-hydroxybutyryl-CoA epimerase: fadJ; 3-hydroxyacyl-CoA dehydrogenase / enoyl-CoA hydratase / 3-hydroxybutyryl-CoA epimerase / enoyl-CoA isomerase: fadB.
(19) (S)-3-Hydroxyoctanoyl-CoA <=> 3-Oxooctanoyl-CoA. (S)-3-Hydroxyoctanoyl-CoA + NAD+ <=> 3-Oxooctanoyl-CoA + NADH + H+ (R04745, EC 1.1.1.35). Catalysed by 3-hydroxyacyl-CoA dehydrogenase / enoyl-CoA hydratase / 3-hydroxybutyryl-CoA epimerase: fadJ; 3-hydroxyacyl-CoA dehydrogenase / enoyl-CoA hydratase / 3-hydroxybutyryl-CoA epimerase / enoyl-CoA isomerase: fadB; 3-hydroxyacyl-CoA dehydrogenase: ACOJRU_07775.
(20) 3-Oxooctanoyl-CoA <=> Hexanoyl-CoA + Acetyl-CoA. Hexanoyl-CoA + Acetyl-CoA <=> CoA + 3-Oxooctanoyl-CoA (R04747, EC 2.3.1.16). Catalysed by acetyl-CoA acyltransferase: fadI.
(21) Hexanoyl-CoA => trans-Hex-2-enoyl-CoA. Reaction R04751.
(22) trans-Hex-2-enoyl-CoA <=> (S)-Hydroxyhexanoyl-CoA. (S)-Hydroxyhexanoyl-CoA <=> trans-Hex-2-enoyl-CoA + H2O (R04749, EC 4.2.1.17). Catalysed by 3-hydroxyacyl-CoA dehydrogenase / enoyl-CoA hydratase / 3-hydroxybutyryl-CoA epimerase: fadJ; 3-hydroxyacyl-CoA dehydrogenase / enoyl-CoA hydratase / 3-hydroxybutyryl-CoA epimerase / enoyl-CoA isomerase: fadB.
(23) (S)-Hydroxyhexanoyl-CoA <=> 3-Oxohexanoyl-CoA. (S)-Hydroxyhexanoyl-CoA + NAD+ <=> 3-Oxohexanoyl-CoA + NADH + H+ (R04748, EC 1.1.1.35). Catalysed by 3-hydroxyacyl-CoA dehydrogenase / enoyl-CoA hydratase / 3-hydroxybutyryl-CoA epimerase: fadJ; 3-hydroxyacyl-CoA dehydrogenase / enoyl-CoA hydratase / 3-hydroxybutyryl-CoA epimerase / enoyl-CoA isomerase: fadB; 3-hydroxyacyl-CoA dehydrogenase: ACOJRU_07775.
(24) 3-Oxohexanoyl-CoA <=> Butanoyl-CoA + Acetyl-CoA. Acetyl-CoA + Butanoyl-CoA <=> CoA + 3-Oxohexanoyl-CoA (R01177, EC 2.3.1.16). Catalysed by acetyl-CoA acyltransferase: fadI.
(25) Butanoyl-CoA => Crotonoyl-CoA. Reaction R01175.
(26) Crotonoyl-CoA <=> (S)-3-Hydroxybutanoyl-CoA. (S)-3-Hydroxybutanoyl-CoA <=> Crotonoyl-CoA + H2O (R03026, EC 4.2.1.17). Catalysed by 3-hydroxyacyl-CoA dehydrogenase / enoyl-CoA hydratase / 3-hydroxybutyryl-CoA epimerase: fadJ; 3-hydroxyacyl-CoA dehydrogenase / enoyl-CoA hydratase / 3-hydroxybutyryl-CoA epimerase / enoyl-CoA isomerase: fadB.
(27) (S)-3-Hydroxybutanoyl-CoA <=> Acetoacetyl-CoA. (S)-3-Hydroxybutanoyl-CoA + NAD+ <=> Acetoacetyl-CoA + NADH + H+ (R01975, EC 1.1.1.35). Catalysed by 3-hydroxyacyl-CoA dehydrogenase / enoyl-CoA hydratase / 3-hydroxybutyryl-CoA epimerase: fadJ; 3-hydroxyacyl-CoA dehydrogenase / enoyl-CoA hydratase / 3-hydroxybutyryl-CoA epimerase / enoyl-CoA isomerase: fadB; 3-hydroxyacyl-CoA dehydrogenase: ACOJRU_07775.
(28) Acetoacetyl-CoA <=> Acetyl-CoA. 2 Acetyl-CoA <=> CoA + Acetoacetyl-CoA (R00238, EC 2.3.1.16). Catalysed by acetyl-CoA acyltransferase: fadI.

Further reactions:
- (S)-3-Hydroxybutanoyl-CoA <=> (R)-3-Hydroxybutanoyl-CoA (R03276, EC 5.1.2.3). Catalysed by 3-hydroxyacyl-CoA dehydrogenase / enoyl-CoA hydratase / 3-hydroxybutyryl-CoA epimerase: fadJ; 3-hydroxyacyl-CoA dehydrogenase / enoyl-CoA hydratase / 3-hydroxybutyryl-CoA epimerase / enoyl-CoA isomerase: fadB.
- cis,cis-3,6-Dodecadienoyl-CoA <=> trans,cis-Lauro-2,6-dienoyl-CoA (R04756, EC 5.3.3.8). Catalysed by 3-hydroxyacyl-CoA dehydrogenase / enoyl-CoA hydratase / 3-hydroxybutyryl-CoA epimerase / enoyl-CoA isomerase: fadB.

The pathway described above: Fatty acid degradation - Alteromonas algae
KEGG pathway aale00071
Class: Metabolism > Lipid metabolism

Modules complete in this genome:
- beta-Oxidation (M00087)
